Glycolysis in Nesidiocoris tenuis

Class: Carbohydrate degradation. Proteins placed by automatic annotation (unreviewed entries).

Sub-pathway: D-glyceraldehyde 3-phosphate and glycerone phosphate from D-glucose
Step 1 of 4: hexokinase (EC 2.7.1.1); glucokinase (EC 2.7.1.2). Genes: NTEN_LOCUS19118 (A0A6H5HED2)
  D-glucose + ATP = D-glucose 6-phosphate + ADP + H(+) [RHEA:17825]
  a D-hexose + ATP = a D-hexose 6-phosphate + ADP + H(+) [RHEA:22740]
  D-fructose + ATP = D-fructose 6-phosphate + ADP + H(+) [RHEA:16125]
Step 2 of 4: glucose-6-phosphate isomerase (EC 5.3.1.9). Genes: pgi (NTEN_LOCUS19366, A0A6H5HL42)
  alpha-D-glucose 6-phosphate = beta-D-fructose 6-phosphate [RHEA:11816]
Step 3 of 4: 6-phosphofructokinase (EC 2.7.1.11). Genes: NTEN_LOCUS8254 (A0A6H5GG56)
  beta-D-fructose 6-phosphate + ATP = beta-D-fructose 1,6-bisphosphate + ADP + H(+) [RHEA:16109]
Step 4 of 4: fructose-bisphosphate aldolase (EC 4.1.2.13). Genes: NTEN_LOCUS4368 (A0A6H5G8H3), NTEN_LOCUS18992 (A0A6H5HF80)
  beta-D-fructose 1,6-bisphosphate = D-glyceraldehyde 3-phosphate + dihydroxyacetone phosphate [RHEA:14729]

Sub-pathway: D-glyceraldehyde 3-phosphate from glycerone phosphate
Step 1 of 1: triose-phosphate isomerase (EC 5.3.1.1). Genes: NTEN_LOCUS16685 (A0A6H5H8I3)
  D-glyceraldehyde 3-phosphate = dihydroxyacetone phosphate [RHEA:18585]

Sub-pathway: pyruvate from D-glyceraldehyde 3-phosphate
Step 2 of 5: phosphoglycerate kinase (EC 2.7.2.3). Genes: NTEN_LOCUS11888 (A0A6H5GUV4)
  (2R)-3-phosphoglycerate + ATP = (2R)-3-phospho-glyceroyl phosphate + ADP [RHEA:14801]
Step 5 of 5: pyruvate kinase (EC 2.7.1.40). Genes: NTEN_LOCUS20348 (A0A6H5HHS8)
  pyruvate + ATP = phosphoenolpyruvate + ADP + H(+) [RHEA:18157]

Not placed at a step:
Other members. Genes: NTEN_LOCUS3804 (A0A6H5G448), NTEN_LOCUS19160 (A0A6H5HDN3)
